Organism: Solanum tuberosum
Source: MapMan bin assignment (Mercator4 v7, UniTato)

Genes assigned to this bin (10):
Soltu.DM.03G020380, Soltu.DM.03G031930, Soltu.DM.06G015110, Soltu.DM.06G015120, Soltu.DM.06G015130, Soltu.DM.06G024380, Soltu.DM.08G001860, Soltu.DM.09G024560, Soltu.DM.09G027470, Soltu.DM.12G021870

MapMan bin: Solute transport > carrier-mediated transport > MFS-type transporter superfamily > small solute transporter *(BT1)
Identifier: 24.2.2.5
Parent bin: Solute transport > carrier-mediated transport > MFS-type transporter superfamily
